Nucleotide salvage pathway in Pediococcus acidilactici ERR2221292
Subsystem of AGORA2 Pediococcus acidilactici ERR2221292, a genome-scale metabolic model of Pediococcus acidilactici ERR2221292, version 2.01. It holds 4 reactions and 4 genes.
Reactions are grouped by the subsystem they have in other AGORA2 strains.

- Adenine + 5-Phospho-alpha-D-ribose 1-diphosphate → AMP + Diphosphate in the cytoplasm. Adenine Phosphoribosyltransferase (EC 2.4.2.7, 2.4.2.8), encoded by ERR2221292.contigs.RAST.CDS.1439. Rhea 16612; KEGG R00190; MetaNetX MNXR95482.
- Guanine + 5-Phospho-alpha-D-ribose 1-diphosphate → GMP + Diphosphate in the cytoplasm. Guanine Phosphoribosyltransferase (EC 2.4.2.22, 2.4.2.7, 2.4.2.8), encoded by ERR2221292.contigs.RAST.CDS.971. Rhea 25427; KEGG R01229; MetaNetX MNXR100409.
- Hypoxanthine + 5-Phospho-alpha-D-ribose 1-diphosphate → IMP + Diphosphate in the cytoplasm. Hypoxanthine Phosphoribosyltransferase (Hypoxanthine) (EC 2.4.2.8), encoded by ERR2221292.contigs.RAST.CDS.971. Rhea 17976; KEGG R01132; MetaNetX MNXR100752.
- 5-Phospho-alpha-D-ribose 1-diphosphate + uracil → Diphosphate + UMP in the cytoplasm. uracil phosphoribosyltransferase (EC 2.4.2.9), encoded by ERR2221292.contigs.RAST.CDS.1633 and (ERR2221292.contigs.RAST.CDS.1633 or ERR2221292.contigs.RAST.CDS.362). KEGG R00966; MetaNetX MNXR105142.